MapMan bin: Amino acid metabolism > degradation > branched-chain amino acid > branched-chain alpha-keto acid dehydrogenase complex > E1 2-oxoisovalerate dehydrogenase subcomplex > subunit alpha
Species: Aegilops tauschii
Database: MapMan bin assignment (PLAZA 5.0)
Identifier: 4.2.7.2.1.1
Parent bin: Amino acid metabolism > degradation > branched-chain amino acid > branched-chain alpha-keto acid dehydrogenase complex > E1 2-oxoisovalerate dehydrogenase subcomplex

Genes assigned to this bin (1):
- AET2Gv21114800
